# RNA processing > RNA homeostasis > NGD No-Go Decay > Ribosome-associated Quality Control (RQC) complex

Organism: Physcomitrium patens
Source: MapMan bin assignment (MapMan store resource 542)

RNA processing > RNA homeostasis > NGD No-Go Decay > Ribosome-associated Quality Control (RQC) complex > E3 ubiquitin ligase component LTN1 (1):
pp3c11_1040v3.1

RNA processing > RNA homeostasis > NGD No-Go Decay > Ribosome-associated Quality Control (RQC) complex > component RQC1 (2):
- pp3c11_2510v3.1
- pp3c1_12740v3.1

RNA processing > RNA homeostasis > NGD No-Go Decay > Ribosome-associated Quality Control (RQC) complex > component RQC2 (1):
pp3c6_29680v3.1

Identifier: 16.4.7.2
Parent bin: RNA processing > RNA homeostasis > NGD No-Go Decay
Child terms with annotated genes: RNA processing > RNA homeostasis > NGD No-Go Decay > Ribosome-associated Quality Control (RQC) complex > E3 ubiquitin ligase component LTN1 (1); RNA processing > RNA homeostasis > NGD No-Go Decay > Ribosome-associated Quality Control (RQC) complex > component RQC1 (2); RNA processing > RNA homeostasis > NGD No-Go Decay > Ribosome-associated Quality Control (RQC) complex > component RQC2 (1)
